EMBL GEMs Aeromonas salmonicida subsp salmonicida A449: NAD Metabolism
Organism: Aeromonas salmonicida subsp salmonicida A449
5 reactions and 2 genes.
The model file names no subsystems; reactions are grouped by the subsystem or pathway that their identifiers have in BiGG, VMH, KEGG or MetaCyc, so a group may be only a fragment of its pathway.

reaction | equation | compartment | EC | gene rule | PMID
NADS2: Nicotinate-mononucleotide adenylyltransferase | ATP + Deamino-NAD+ + L-Glutamine + H2O => AMP + L-Glutamate + H+ + Nicotinamide adenine dinucleotide + Diphosphate | cytosol | 6.3.5.1 | WP_005313432.1 | -
NMNHYD: Nicotinamide ribonucleotide phosphohydrolase | H2O + NMN => Phosphate + N Ribosylnicotinamide C11H15N2O5 | cytosol | 3.1.3.5 | WP_005310904.1 | -
PNP: Purine nucleoside phosphorylase | Phosphate + N Ribosylnicotinamide C11H15N2O5 <=> H+ + Nicotinamide + Alpha-D-Ribose 1-phosphate | cytosol | 2.4.2.1 | - | -
NP1: Nucleotide phosphatase | H+ + Nicotinate + Alpha-D-Ribose 1-phosphate => Phosphate + Nicotinate D-ribonucleoside | cytosol | 2.4.2.1 | - | -
NICRNS: Nicotinate D-ribonucleotide synthase (ATP) | ATP + Nicotinate D-ribonucleoside => ADP + H+ + Nicotinate D-ribonucleotide | cytosol | 2.7.1.173 | WP_005310904.1 | -